Organism: Actinosynnema pretiosum. Proteins placed by automatic annotation (unreviewed entries).

Member. Genes: CNX65_10665 (A0A290Z3Z5)
  1,2-di-(9Z-octadecenoyl)-sn-glycero-3-cytidine-5'-diphosphate + 1D-myo-inositol 3-phosphate = 1,2-di-(9Z-octadecenoyl)-sn-glycero-3-phospho-(1D-myo-inositol-3-phosphate) + CMP + H(+) [RHEA:61216]
  a CDP-1,2-diacyl-sn-glycerol + 1D-myo-inositol 3-phosphate = a 1,2-diacyl-sn-glycero-3-phospho-(1D-myo-inositol-3-phosphate) + CMP + H(+) [RHEA:60504]

Pathway: phosphatidylinositol phosphate biosynthesis (phospholipid metabolism) in Actinosynnema pretiosum.
